N(7)-methylguanine-tRNA biosynthesis in Budvicia aquatica

Class: tRNA modification. Proteins placed by automatic annotation (unreviewed entries).

Member: tRNA (guanine(46)-N(7))-methyltransferase (EC 2.1.1.33). Genes: trmB (CRN84_24210, A0A2C6DU19)
  guanosine(46) in tRNA + S-adenosyl-L-methionine = N(7)-methylguanosine(46) in tRNA + S-adenosyl-L-homocysteine [RHEA:42708]
